Cholesterol metabolism in Chloroceryle aenea

Class: Steroid metabolism. Proteins placed by automatic annotation (unreviewed entries).

Member: adrenodoxin-NADP(+) reductase (EC 1.18.1.6). Genes: Fdxr (CHLAEN_R05442, A0A7K9U930)
  2 reduced [adrenodoxin] + NADP(+) + H(+) = 2 oxidized [adrenodoxin] + NADPH [RHEA:42312]
Member: glucosylceramidase (EC 3.2.1.45); galactosylceramidase (EC 3.2.1.46). Genes: Gba_1 (CHLAEN_R09280, A0A7K9U9S3)
  beta-D-glucosyl-N-(9Z-octadecenoyl)-sphing-4E-enine + cholesterol = N-(9Z-octadecenoyl)-sphing-4-enine + cholesteryl 3-beta-D-glucoside [RHEA:58324]
  1-(beta-D-galactosyl)-N-dodecanoylsphing-4-enine + cholesterol = cholesteryl 3-beta-D-galactoside + N-dodecanoylsphing-4-enine [RHEA:70255]
  a beta-D-galactosyl-(1<->1')-N-acylsphing-4-enine + cholesterol = cholesteryl 3-beta-D-galactoside + an N-acylsphing-4-enine [RHEA:70235]
  a beta-D-glucosyl-(1<->1')-N-acylsphing-4-enine + cholesterol = cholesteryl 3-beta-D-glucoside + an N-acylsphing-4-enine [RHEA:58264]
  cholesteryl 3-beta-D-glucoside + H2O = cholesterol + D-glucose [RHEA:11956]
  a beta-D-glucosyl-(1<->1')-N-acylsphing-4-enine + H2O = an N-acylsphing-4-enine + D-glucose [RHEA:13269]
  a beta-D-galactosyl-(1<->1')-N-acylsphing-4-enine + H2O = D-galactose + an N-acylsphing-4-enine [RHEA:14297]
  beta-D-glucosyl-N-octanoylsphing-4E-enine + cholesterol = N-octanoylsphing-4-enine + cholesteryl 3-beta-D-glucoside [RHEA:70303]
  beta-D-glucosyl-(1<->1')-N-(15Z-tetracosenoyl)-sphing-4-enine + cholesterol = N-(15Z-tetracosenoyl)-sphing-4-enine + cholesteryl 3-beta-D-glucoside [RHEA:70315]
  beta-D-glucosyl-(1<->1)-N-octadecanoylsphing-4-enine + cholesterol = cholesteryl 3-beta-D-glucoside + N-octadecanoylsphing-4-enine [RHEA:70311]
  beta-D-xylosyl-(1<->1')-N-(9Z-octadecenoyl)-sphing-4-enine + cholesterol = cholesteryl 3-beta-D-xyloside + N-(9Z-octadecenoyl)-sphing-4-enine [RHEA:70251]
  a beta-D-xylosyl-(1<->1')-N-acylsphing-4-enine + cholesterol = cholesteryl 3-beta-D-xyloside + an N-acylsphing-4-enine [RHEA:70239]
  beta-D-glucosyl-N-dodecanoylsphing-4-enine + cholesterol = N-dodecanoylsphing-4-enine + cholesteryl 3-beta-D-glucoside [RHEA:70307]
Other members. Genes: Star_0 (CHLAEN_R02479, A0A7K9TSD2), Star_1 (CHLAEN_R01505, A0A7K9U7P7)
